MapMan bin: Photosynthesis > calvin cycle > ribulose-1,5-bisphosphat carboxylase/oxygenase (RuBisCo) activity > RuBisCo assembly > assembly factor (RAF1)
Species: Lotus japonicus
Database: MapMan bin assignment (PLAZA 5.0)
Identifier: 1.2.1.2.5
Parent bin: Photosynthesis > calvin cycle > ribulose-1,5-bisphosphat carboxylase/oxygenase (RuBisCo) activity > RuBisCo assembly

Genes assigned to this bin (1):
- Lj5g0004576
